esterified suberin biosynthesis

Organism: Zea mays Tzi8
Source: MaizeGDB_E2P2_Tzi8 E2P2 pathway table (computationally predicted pathway/genome database)

Reactions in order:
1. feruloyl-CoA + 16-hydroxypalmitate => coenzyme A + 16-feruloyloxypalmitate (EC 2.3.1.188; RXN-10749)
   enzyme: omega-hydroxypalmitate O-feruloyl transferase, encoded by Zm00042ab028300, Zm00042ab151260, Zm00042ab232950, Zm00042ab232960, Zm00042ab380830, Zm00042ab383470, Zm00042ab438810

Genes (7): Zm00042ab028300, Zm00042ab151260, Zm00042ab232950, Zm00042ab232960, Zm00042ab380830, Zm00042ab383470, Zm00042ab438810

Identifier: PWY-7120
Pathway class: Metabolic Clusters; Plant Cell Structures
Linked pathways: 16-hydroxypalmitate -> suberin monomers biosynthesis
Evidence in the reference record: experimental
References: PMID 19759341, 19846769, 17259262

Summary (from the reference record of this pathway):
Suberin is a polymeric plant cell wall constituent mainly found in the epidermal tissues of underground plant parts. Suberin consists of two domains, a polyaromatic and a polyaliphatic domain. The polyaromatics are predominately located within the primary cell wall, and the polyaliphatics are located between the primary cell wall and the plasmalemma. The two domains are supposed to be cross-linked. Esterification of the different aliphatic monomers to the aromatic components and glycerol may be an important means of achieving the cross-linking that is required to form a protective hydrophobic polymeric matrix [PMID 19846769].
